N-acetylneuraminate degradation in Hymenobacter psychrotolerans DSM 18569

Class: Amino-sugar metabolism. Proteins placed by automatic annotation (unreviewed entries).

Sub-pathway: D-fructose 6-phosphate from N-acetylneuraminate
Step 3 of 5: N-acylglucosamine-6-phosphate 2-epimerase (EC 5.1.3.9). Genes: SAMN02746009_03653 (A0A1M7EPT8)
  an N-acyl-D-glucosamine 6-phosphate = an N-acyl-D-mannosamine 6-phosphate [RHEA:23932]
